Organism: Homo sapiens
Category: Metabolite Pathway / Drug Action

Description
Sulfanilamide is a synthetic bacteriostatic antibiotic from the sulfonamide drug class. This molecule consists of a sulfonamide functional group attached to an aniline. This drug is used to treat vulvovaginitis caused by Candida albicans even though it has a wide spectrum against most gram-positive and many gram-negative organisms. It acts by inhibiting the dihydropteroate synthase, an important enzyme in the synthesis of folic acid in bacteria. This enzyme uses para-aminobenzoic acid (PABA) to synthesize dihydropteric acid, a substrate to do folic acid. When this reaction is inhibited, the bacteria cannot produce purine anymore, resulting in the inhibition of the replication. Sulfanilamide is administered as a vaginal cream, thus it is directly absorbed through the vaginal mucosa. Side effects of this treatment include itching, burning, redness, and swelling. Long-term use of this drug may result in cancer of the thyroid gland.

Reactions among these elements
1. Tetrahydrofolic acid + NADP <=> Dihydrofolic acid + NADPH; catalysed by Dihydrofolate reductase (DHFR), dihydrofolate reductase

Proteins
Dihydrofolate reductase (DHFR, P00374); Dihydropteroate synthase; Transporter; Bifunctional protein folC

Genes in the diagram
folP

Compounds and other labels in the diagram
7,8-dihydropterin; 7,8-Dihydropteroic acid; Adenosine diphosphate; Adenosine triphosphate; Dihydrofolic acid; Hydrogen Ion; L-Glutamic acid; Magnesium; NADP; NADPH; p-Aminobenzoic acid; Phosphate; Potassium; Pyrophosphate; Sulfanilamide; Tetrahydrofolate; Tetrahydrofolic acid

References
PMID 29126136, PMID 16997145, PMID 16487326, PMID 8304179, PMID 1522070, PMID 9278503, PMID 3040739, PMID 1989505, PMID 3040734, PMID 350268, PMID 320005, PMID 6159575

Pathway: Sulfanilamide Action Pathway (SMP0126777, PW128381)